MapMan bin: Coenzyme metabolism > FMN/FAD biosynthesis > pyrimidine phosphatase (PyrP)
Species: Solanum lycopersicum
Database: MapMan bin assignment (MapMan store resource 539)
Identifier: 7.10.6
Parent bin: Coenzyme metabolism > FMN/FAD biosynthesis

Genes assigned to this bin (1):
- LOC101258773 (5-amino-6-(5-phospho-D-ribitylamino)uracil phosphatase, chloroplastic)
